Organism: Marinomonas ushuaiensis DSM 15871. Proteins placed by automatic annotation (unreviewed entries).

Member: UDP-glucose 4-epimerase (EC 5.1.3.2). Genes: MUS1_03135 (X7E9H3)
  UDP-alpha-D-glucose = UDP-alpha-D-galactose [RHEA:22168]

Pathway: galactose metabolism (carbohydrate metabolism) in Marinomonas ushuaiensis DSM 15871.
